A KEGG organism pathway
Organism: Nitratiruptor sp. SB155-2 (Prokaryotes > Bacteria > Campylobacterota > Nitratiruptor)
Genes are placed on KEGG's reference pathway by orthology. The organism may not use every step.

Reaction sequence 1 (genes listed for only part of it):
(1) Acetyl-CoA => Pyruvate. 2 Reduced ferredoxin + Acetyl-CoA + CO2 + 2 H+ <=> 2 Oxidized ferredoxin + Pyruvate + CoA (R01196, EC 1.2.7.1, 1.2.7.11). Catalysed by pyruvate ferredoxin oxidoreductase alpha subunit: NIS_1603; pyruvate ferredoxin oxidoreductase beta subunit: NIS_1602; pyruvate ferredoxin oxidoreductase delta subunit: NIS_1604; pyruvate ferredoxin oxidoreductase gamma subunit: NIS_1605; 2-oxoglutarate/2-oxoacid ferredoxin oxidoreductase subunit alpha: NIS_0842; 2-oxoglutarate/2-oxoacid ferredoxin oxidoreductase subunit beta: NIS_0843. Alternatively: Pyruvate + CoA + Oxidized flavodoxin <=> Acetyl-CoA + CO2 + Reduced flavodoxin (R10866, EC 1.2.8.1). Catalysed by pyruvate synthase (flavodoxin) subunit B: NIS_1602; pyruvate synthase (flavodoxin) subunit C: NIS_1605; pyruvate synthase (flavodoxin) subunit D: NIS_1604.
(2) Pyruvate => Phosphoenolpyruvate. ATP + Pyruvate + H2O <=> AMP + Phosphoenolpyruvate + Orthophosphate (R00199, EC 2.7.9.2). Catalysed by pyruvate, water dikinase: ppsA (NIS_0923).
(3) Phosphoenolpyruvate => Oxaloacetate. Reaction R00345. No gene is listed for this step.
- Alternative to steps 2-3: Pyruvate => Oxaloacetate. ATP + Pyruvate + HCO3- <=> ADP + Orthophosphate + Oxaloacetate (R00344, EC 6.4.1.1). Catalysed by pyruvate carboxylase subunit B: NIS_1303.
(4) Oxaloacetate => (S)-Malate. (S)-Malate + NAD+ <=> Oxaloacetate + NADH + H+ (R00342, EC 1.1.1.37). Catalysed by malate dehydrogenase: mdh (NIS_0835).
(5) (S)-Malate <=> Fumarate. (S)-Malate <=> Fumarate + H2O (R01082, EC 4.2.1.2). Catalysed by fumarate hydratase subunit alpha: NIS_0836; fumarate hydratase subunit beta: NIS_0837.
(6) Fumarate <=> Succinate. Quinone + Succinate <=> Hydroquinone + Fumarate (R02164, EC 1.3.5.1). Catalysed by succinate dehydrogenase flavoprotein subunit: NIS_0690; succinate dehydrogenase iron-sulfur subunit: NIS_0689; succinate dehydrogenase cytochrome b subunit: NIS_0688.
(7) Succinate => Succinyl-CoA. ATP + Succinate + CoA <=> ADP + Orthophosphate + Succinyl-CoA (R00405, EC 6.2.1.5). Catalysed by succinyl-CoA synthetase alpha subunit: sucD (NIS_0839); succinyl-CoA synthetase beta subunit: sucC (NIS_0838).
(8) Succinyl-CoA => 2-Oxoglutarate. 2 Reduced ferredoxin + Succinyl-CoA + CO2 + 2 H+ <=> 2 Oxidized ferredoxin + 2-Oxoglutarate + CoA (R01197, EC 1.2.7.11, 1.2.7.3). Catalysed by 2-oxoglutarate/2-oxoacid ferredoxin oxidoreductase subunit alpha: NIS_0842; 2-oxoglutarate/2-oxoacid ferredoxin oxidoreductase subunit beta: NIS_0843; 2-oxoglutarate ferredoxin oxidoreductase subunit delta: NIS_0841; 2-oxoglutarate ferredoxin oxidoreductase subunit gamma: NIS_0844.
(9) 2-Oxoglutarate => Isocitrate. Isocitrate + NADP+ <=> 2-Oxoglutarate + CO2 + NADPH + H+ (R00267, EC 1.1.1.42). Catalysed by isocitrate dehydrogenase: NIS_0834.
(10) Isocitrate => cis-Aconitate. Isocitrate <=> cis-Aconitate + H2O (R01900, EC 4.2.1.3). Catalysed by aconitate hydratase 2 / 2-methylisocitrate dehydratase: acnB (NIS_0828).
(11) cis-Aconitate => Citrate. Citrate <=> cis-Aconitate + H2O (R01325, EC 4.2.1.3). Catalysed by aconitate hydratase 2 / 2-methylisocitrate dehydratase: acnB.
(12) Citrate => (3S)-Citryl-CoA. Reaction R01322. No gene is listed for this step.
(13) (3S)-Citryl-CoA => Oxaloacetate + Acetyl-CoA. Reaction R00354. No gene is listed for this step.
- Alternative to steps 12-13: Citrate => Acetyl-CoA. ATP + Citrate + CoA <=> ADP + Orthophosphate + Acetyl-CoA + Oxaloacetate (R00352, EC 2.3.3.8). Catalysed by ATP-citrate lyase alpha-subunit: NIS_0653; ATP-citrate lyase beta-subunit: NIS_0652.

Further reactions:
- Acetyl-CoA => Malonyl-CoA. ATP + Acetyl-CoA + HCO3- <=> ADP + Orthophosphate + Malonyl-CoA (R00742, EC 6.4.1.2). Catalysed by acetyl-CoA carboxylase, biotin carboxylase subunit: accC (NIS_1644); acetyl-CoA carboxylase carboxyl transferase subunit alpha: accA (NIS_0316); acetyl-CoA carboxylase carboxyl transferase subunit beta: accD (NIS_1198); acetyl-CoA carboxylase biotin carboxyl carrier protein: accB (NIS_1645).
- CO2 => Formate. Formate + NADP+ <=> CO2 + NADPH + H+ (R00134, EC 1.17.1.10). Catalysed by formate dehydrogenase (NADP+) beta subunit: NIS_0293.
- 10-Formyltetrahydrofolate => 5,10-Methenyltetrahydrofolate. 5,10-Methenyltetrahydrofolate + H2O <=> 10-Formyltetrahydrofolate + H+ (R01655, EC 3.5.4.9). Catalysed by methylenetetrahydrofolate dehydrogenase (NADP+) / methenyltetrahydrofolate cyclohydrolase: folD (NIS_0711).
- 5,10-Methenyltetrahydrofolate => 5,10-Methylenetetrahydrofolate. 5,10-Methylenetetrahydrofolate + NADP+ <=> 5,10-Methenyltetrahydrofolate + NADPH (R01220, EC 1.5.1.5). Catalysed by methylenetetrahydrofolate dehydrogenase (NADP+) / methenyltetrahydrofolate cyclohydrolase: folD.
- Acetate => Acetyl-CoA. ATP + Acetate + CoA <=> AMP + Diphosphate + Acetyl-CoA (R00235, EC 6.2.1.1). Catalysed by acetyl-CoA synthetase: acs (NIS_0521).

Compounds on the reference map, across all species:
CO2; Pyruvate; Acetyl-CoA; 2-Oxoglutarate; Acetate; Oxaloacetate; Succinate; Glyoxylate; Formate; Phosphoenolpyruvate; Malonyl-CoA; Succinyl-CoA; Propanoyl-CoA; Tetrahydrofolate; Fumarate; 5,10-Methylenetetrahydrofolate; (S)-Malate; Citrate; 3-Oxopropanoate; Acetyl phosphate; Succinate semialdehyde; 10-Formyltetrahydrofolate; CO; HCO3-; Isocitrate; Acetoacetyl-CoA; cis-Aconitate; 5-Methyltetrahydrofolate; 5,10-Methenyltetrahydrofolate; (3S)-Citryl-CoA; (S)-Methylmalonyl-CoA; Crotonoyl-CoA; Propenoyl-CoA; 4-Hydroxybutanoic acid; (3S)-Citramalyl-CoA; 3-Hydroxypropanoate; (S)-3-Hydroxybutanoyl-CoA; (R)-Methylmalonyl-CoA; L-Malyl-CoA; 3-Hydroxypropionyl-CoA; L-erythro-3-Methylmalyl-CoA; 2-Methylfumaryl-CoA; 4-Hydroxybutyryl-CoA; 3-Methylfumaryl-CoA

Name of this pathway: Carbon fixation pathways in prokaryotes - Nitratiruptor sp. SB155-2
KEGG pathway nis00720
Class: Metabolism > Energy metabolism

Carbon fixation is an important pathway for autotrophs living in various environments. Plants and cyanobacteria fix CO2 as organic compounds using solar energy mainly by the reductive pentose phosphate cycle (also called Calvin cycle, Calvin-Benson cycle, or Calvin-Benson-Bassham cycle). There are, at least, five additional carbon fixation pathways known to exist in autotrophic bacteria and archaea, which differ in reducing compounds, energy source, and oxygen sensitivity of enzymes. (i) The reductive citric acid cycle (Arnon-Buchanan cycle) is found in microaerophiles and anaerobes, such as green sulfur bacteria. In one complete turn of this cycle, four molecules of CO2 are fixed by the enzymes that are sensitive to oxygen, resulting in the production of one molecule of oxaloacetate, which is itself an intermediate of the cycle. (ii) The reductive acetyl-CoA pathway (Wood-Ljungdahl pathway) is found in strictly anaerobic bacteria and archaea (Proteobacteria, Planctomycetes, Spirochaetes, and Euryarchaeota), some of which are methane-forming. A bifunctional enzyme, carbon monoxide dehydrogenase/acetyl-CoA synthase, catalyzes the reactions from CO2 to CO and from CO2 to a methyl group, and then to generate acetyl-CoA. (iii) The 3-hydroxypropionate bicycle is found in some green non-sulphur bacteria of the family Chloroflexaceae. In one complete turn of this bicycle, three molecules of bicarbonate are converted into one molecule of pyruvate. In addition, this bicycle provides the secondary benefit of useful intermediates for biosynthesis: acetyl-CoA, glyoxylate, and succinyl-CoA. (iv) The hydroxypropionate-hydroxybutyrate cycle is found in aerobic Crenarchaeota, Acidianus, Metallosphaera, and Sulfolobales. Some of the intermediates and the carboxylation reactions are the same as in the 3-hydroxypropionate bicycle. One complete turn of this cycle generates two molecules of acetyl-CoA, one of which is reutilized in the the cycle and the other is removed for cell material biosynthesis. (v) The dicarboxylate-hydroxybutyrate cycle was named after its intermediates: succinate (a kind of dicarboxylate) and hydroxybutyrate. This cycle has been found only in Ignicoccus hospitals, a strictly anaerobic hyperthermophilic archaea. Recent genome study suggests that this cycle may exist in Desulfurococcales (to which Ignicoccus belongs) and Thermoproteales (a taxon close to the origin of archaea). The first half of the cycle, from acetyl-CoA to succinate-CoA, corresponds to the reductive citric acid cycle and the latter half of the cycle, from succinate-CoA to two molecules of acetyl-CoA, corresponds to the hydroxypropionate-hydroxybutyrate cycle.

Related pathways:
- Carbon fixation by Calvin cycle
